Organism: Beta vulgaris

Inferred computationally, by protein orthology, from the curated rice pathway; names of forms and residue numbers follow that pathway's proteins.

Steps in order:

Step 1: threonine ammonia-lyase
Equation: L-Thr → 2OBUTA + NH3
Location: cytosol
Enzyme or catalyst: LOC104898563, threonine deaminase activity (EC 4.3.1.19)
Where:
  L-Thr = L-threonine zwitterion
  2OBUTA = 2-oxobutanoate
Next: step 2

Step 2: acetolactate synthase
Equation: 2OBUTA + PYR → 2-aceto-2-hydroxy-butyrate + CO2
Location: cytosol
Enzyme or catalyst: acetolactate synthase, acetolactate synthase activity (EC 2.2.1.6)
Where:
  PYR = pyruvate
  2-aceto-2-hydroxy-butyrate = (S)-2-acetyl-2-hydroxybutanoic acid
  acetolactate synthase = any of LOC104890167, Homologues of ACT domain containing protein (LOC_OS02G39570.1), LOC104892526, LOC104898947
  Homologues of ACT domain containing protein (LOC_OS02G39570.1) = any of LOC104890167, LOC104889046
Next: step 3

Step 3: ketol-acid reductoisomerase
Equation: 2-aceto-2-hydroxy-butyrate + NADPH + H+ → 2,3-dihydroxy-3-methylvalerate + NADP+
Location: cytosol
Enzyme or catalyst: LOC104903537, ketol-acid reductoisomerase activity (EC 1.1.1.86)
Where:
  2,3-dihydroxy-3-methylvalerate = (2R,3R)-2,3-dihydroxy-3-methylpentanoic acid
Next: step 4

Step 4: dihydroxy-acid dehydratase
Equation: 2,3-dihydroxy-3-methylvalerate → 2-keto-3-methyl-valerate + H2O
Location: cytosol
Enzyme or catalyst: LOC104891737, dihydroxy-acid dehydratase activity (EC 4.2.1.9)
Where:
  2-keto-3-methyl-valerate = (S)-3-methyl-2-oxovaleric acid
Next: step 5

Step 5: branched-chain amino acid aminotransferase
Equation: 2-keto-3-methyl-valerate + L-Glu → L-Ile + 2OG
Location: cytosol
Enzyme or catalyst: LOC104895858, branched-chain-amino-acid:2-oxoglutarate transaminase activity (EC 2.6.1.42)
Where:
  L-Glu = L-glutamate(1-)
  L-Ile = L-isoleucine zwitterion
  2OG = 2-oxoglutarate(2-)

Members (8): LOC104889046, LOC104890167, LOC104891737, LOC104892526, LOC104895858, LOC104898563, LOC104898947, LOC104903537

Pathway: Isoleucine biosynthesis from threonine
Plant Reactome R-BVU-1119460; GO: L-isoleucine biosynthetic process (GO:1901705)

Part of: Amino acid biosynthesis